# Gin1
Organism: Mus musculus (translated from human by orthology)
Evidence: text mining, prediction, high-throughput screens or automatic expansion of pathway diagrams; not curated as such by hand
Identifier: Q8K259
Protein name: Gypsy retrotransposon integrase-like protein 1

Text-mined or predicted regulation:
E2f4 (Transcription factor E2F4) regulates transcription of Gin1 [HTRIdb, PAZAR, DoRothEA confidence D; PMID 17531812]
Transcription factors without a cited paper, each regulates transcription of Gin1: Cebpa, Egr1, Ets1, Fos, Foxa1, Foxp1, Hnf4a, Sox2, Stat1, Tfap2c [PAZAR, DoRothEA confidence D]; Elf5, Six5, Zbtb11 [ReMap, DoRothEA confidence D]; Gabpa, Mxi1 [ENCODE-proximal]